Vesicle trafficking > target membrane tethering > DSL1 (Depends-on-SLY1) complex > MIP1 component
Arabidopsis thaliana, MapMan bin assignment (Mercator4 X4, Ensembl Plants 39)

Identifier: 22.7.5.2
Parent bin: Vesicle trafficking > target membrane tethering > DSL1 (Depends-on-SLY1) complex

Genes assigned to this bin (1):
- ATZW10 (centromere/kinetochore protein, putative (ZW10))
